One subsystem of 1217696.3 (emmamglass/ProbioticsAndWomensHealth), a genome-scale metabolic model of Acinetobacter colistiniresistens: 3 reactions and 1 gene.
The model file names no subsystems; reactions are grouped by the subsystem or pathway that their identifiers have in BiGG, VMH, KEGG or MetaCyc, so a group may be only a fragment of its pathway.

reaction | equation | compartment | EC | gene rule | PMID
(-)-Limonene,NADPH:oxygen oxidoreductase (6-hydroxylating) | NADPH + O2 + H+ + Limonene => (-)-trans-Carveol + H2O + NADP | cytosol | 1.14.13.48 | ag:AAC25032 | -
Carveol Dehydrogenase | NADP + (-)-trans-Carveol <=> Carvol + NADPH + H+ | cytosol | 1.1.1.243 | ag:AAC25032 | -
(-)-Limonene,NADPH:oxygen oxidoreductase (7-hydroxylating) | NADPH + O2 + H+ + Limonene => Perillyl alcohol + H2O + NADP | cytosol | 1.14.13.49 | ag:AAC25032 | -

Subsystem: Monoterpenoid biosynthesis